Organism: Vidua macroura. Proteins placed by automatic annotation (unreviewed entries).

Member: phosphatidylinositol-4,5-bisphosphate 3-kinase (EC 2.7.1.153); phosphatidylinositol 3-kinase (EC 2.7.1.137). Genes: Pik3cd (VIDMAC_R01581, A0A852DUV5)
  a 1,2-diacyl-sn-glycero-3-phospho-(1D-myo-inositol-4,5-bisphosphate) + ATP = a 1,2-diacyl-sn-glycero-3-phospho-(1D-myo-inositol-3,4,5-trisphosphate) + ADP + H(+) [RHEA:21292]
  1-octadecanoyl-2-(5Z,8Z,11Z,14Z)-eicosatetraenoyl-sn-glycero-3-phospho-1D-myo-inositol 4,5-bisphosphate + ATP = 1-octadecanoyl-2-(5Z,8Z,11Z,14Z-eicosatetraenoyl)-sn-glycero-3-phospho-(1D-myo-inositol 3,4,5-triphosphate) + ADP + H(+) [RHEA:43396]
  a 1,2-diacyl-sn-glycero-3-phospho-(1D-myo-inositol) + ATP = a 1,2-diacyl-sn-glycero-3-phospho-(1D-myo-inositol-3-phosphate) + ADP + H(+) [RHEA:12709]

Pathway: phosphatidylinositol phosphate biosynthesis (phospholipid metabolism) in Vidua macroura.
